Organism: Mus musculus (translated from human by orthology)

Regulation collected from pathway and interaction resources:
Olfm2 acts on [this gene product] [CellTalkDB, Cellinker, Fantom5, HPRD, Ramilowski2015, SPIKE, iTALK; PMID 16169070, 16713569]
[this gene product] acts on [this gene product] [HINT, connectomeDB2020; PMID 12504588, 30853216]
Slit1 (Slit homolog 1 protein) activates [this gene product] [Cellinker, ICELLNET, KEGG, connectomeDB2020; PMID 21600986, 30547091]
Slit3 (Slit homolog 3 protein) activates [this gene product] [CellTalkDB, Cellinker, Fantom5, HPRD, KEGG, Ramilowski2015, connectomeDB2020, iTALK; PMID 11754167, 31180321]
Signalling regulators without a cited paper, each activates [this gene product]: Abl1 [KEGG]
E2f4 (Transcription factor E2F4) regulates transcription of [this gene product] [HTRIdb; PMID 17531812]
Foxp3 (Forkhead box protein P3) regulates transcription of [this gene product] [HTRIdb; PMID 20554955]
Binding partners, no direction known: Cpe [HPRD, SPIKE; PMID 16169070, 16713569]; Ppp1r1b [HPRD, SPIKE; PMID 16169070, 16713569]; Robo1 [HPRD, SPIKE; PMID 12504588, 17145710]; Ssrp1 [HPRD, SPIKE; PMID 16169070, 16713569]; Ubqln4 [HPRD, SPIKE; PMID 16713569]

Target: Robo2
Identifier: A0A2I3BR72